Organism: Aminobacterium colombiense DSM 12261, genome GCF_000025885.1 (Synergistota); 2 of 8 orthologous groups of one pathway present.

- CysE, Serine acetyltransferase (COG1045; EC 2.3.1.30): AMICO_RS00465 (WP_013047511.1, 221 aa)
  L-serine + acetyl-CoA = O-acetyl-L-serine + CoA
- CysK, Cysteine synthase (COG0031; EC 2.5.1.47): AMICO_RS00460 (WP_013047510.1, 308 aa), AMICO_RS00960 (WP_013047611.1, 489 aa), AMICO_RS08630 (WP_013049072.1, 466 aa)
  O-acetyl-L-serine + hydrogen sulfide = L-cysteine + acetate
Not found in this genome: CysN (COG2895), MET3 (COG2046), CysC (COG0529), CysH (COG0175), CysJ (COG0369), CysI (COG0155)

Pathway or system: Cysteine biosynthesis.
